One subsystem of EMBL GEMs Paenibacillus polymyxa SC2, a genome-scale metabolic model of Paenibacillus polymyxa SC2: 4 reactions and 8 genes.
The model file names no subsystems; reactions are grouped by the subsystem or pathway that their identifiers have in BiGG, VMH, KEGG or MetaCyc, so a group may be only a fragment of its pathway.

reaction | equation | compartment | EC | gene rule | PMID
FMN reductase  NADPH dependent | FMN + H+ + NADPH -> NADP+ + Flavin mononucleotide reduced | cytosol | - | WP_013369076.1 | -
Menaquinol oxidase  71 protons | 2 H+ [cytosol] + 0.5 O2 [cytosol] + Menaquinol 7 [cytosol] -> H2O [cytosol] + 2 H+ [extracellular space] + Menaquinone 7 [cytosol] | several | - | WP_013373117.1 and WP_013373118.1 | -
NADH dehydrogenase  Menaquinone 7  no proton | H+ + NADH + Menaquinone 7 -> NAD+ + Menaquinol 7 | cytosol | - | WP_013372888.1 or WP_013372908.1 or WP_013373647.1 | -
Nitrate reductase | 2 H+ [cytosol] + Nitrate [cytosol] + Menaquinol 7 [cytosol] -> H2O [cytosol] + Nitrite [cytosol] + 2 H+ [extracellular space] + Menaquinone 7 [cytosol] | several | - | WP_013373673.1 and WP_014600039.1 | -

Subsystem: Membrane bioenergetics